Agmatine biosynthesis in Aquimonas voraii

Class: Amine and polyamine biosynthesis. Proteins placed by automatic annotation (unreviewed entries).

Sub-pathway: agmatine from L-arginine
Step 1 of 1: arginine decarboxylase (EC 4.1.1.19). Genes: speA (SAMN04488509_10564, A0A1G6WNW2)
  L-arginine + H(+) = agmatine + CO2 [RHEA:17641]
